Organism: Gloeomargarita lithophora Alchichica-D10, genome GCF_001870225.1 (Cyanobacteriota); 6 of 13 orthologous groups of one pathway present.

- PanB, Ketopantoate hydroxymethyltransferase (COG0413; EC 2.1.2.11): GlitD10_RS09200 (WP_071454648.1, 256 aa)
- PanD, Aspartate 1-decarboxylase (COG0853; EC 4.1.1.11): GlitD10_RS07335 (WP_071454318.1, 116 aa)
- PanC, Pantothenate synthetase (pantoate--beta-alanine ligase, AMP-forming) (COG0414; EC 6.3.2.1): GlitD10_RS04520 (WP_071453839.1, 509 aa)
- CoaBC, Phosphopantothenoylcysteine synthetase (COG0452; EC 4.1.1.36;EC 6.3.2.5): GlitD10_RS10510 (WP_071454875.1, 409 aa)
- CoaD, Phosphopantetheine adenylyltransferase (COG0669; EC 2.7.7.3): GlitD10_RS07580 (WP_071454359.1, 162 aa)
- CoaE, Dephospho-CoA kinase (COG0237; EC 2.7.1.24): GlitD10_RS12035 (WP_071455134.1, 197 aa)
Not found in this genome: PanE (COG1893), GadA (COG0076), aPPS (COG1701), CoaA (COG1072), PanK (COG5146), PoK (COG1829), CAB4 (COG1019)

Pathway or system: Pantothenate/CoA biosynthesis.
